LPS lipid A biosynthesis in Corynebacterium otitidis ATCC 51513

Class: Bacterial outer membrane biogenesis. Proteins placed by automatic annotation (unreviewed entries).

Member: glucosamine-1-phosphate N-acetyltransferase (EC 2.3.1.157); UDP-N-acetylglucosamine diphosphorylase (EC 2.7.7.23). Genes: glmU (HMPREF9719_00375, I7JVJ0)
  alpha-D-glucosamine 1-phosphate + acetyl-CoA = N-acetyl-alpha-D-glucosamine 1-phosphate + CoA + H(+) [RHEA:13725]
  N-acetyl-alpha-D-glucosamine 1-phosphate + UTP + H(+) = UDP-N-acetyl-alpha-D-glucosamine + diphosphate [RHEA:13509]
